Pathway: RNA polymerase - Pseudomonas silvicola
KEGG pathway psiv03020
Organism: Pseudomonas silvicola (Prokaryotes > Bacteria > other Gammaproteobacteria > Pseudomonas)
Derived from the reference map by orthology, which does not show that the pathway is active here.
Only part of this genome's gene assignments is listed here.
Class: Genetic Information Processing > Transcription

Genes
  rpoA (LZ023_07735): DNA-directed RNA polymerase subunit alpha [K03040; EC 2.7.7.6]
  rpoB (LZ023_07575): DNA-directed RNA polymerase subunit beta [K03043; EC 2.7.7.6]
  rpoC (LZ023_07580): DNA-directed RNA polymerase subunit beta' [K03046; EC 2.7.7.6]
  rpoZ (LZ023_05245): DNA-directed RNA polymerase subunit omega [K03060; EC 2.7.7.6]
